MapMan bin: Protein biosynthesis > mRNA quality control > NMD Nonsense-Mediated Decay > SMG1C protein kinase complex > kinase component SMG1
Species: Quercus lobata
Database: MapMan bin assignment (PLAZA 5.0)
Identifier: 17.3.2.2.1
Parent bin: Protein biosynthesis > mRNA quality control > NMD Nonsense-Mediated Decay > SMG1C protein kinase complex

Genes assigned to this bin (1):
- LOC115968000 (uncharacterized LOC115968000)
